Organism: Coffea canephora
Source: MapMan bin assignment (PLAZA 5.0)

Genes assigned to this bin (4):
Cc03_g02200, Cc06_g03480, Cc09_g02310, Cc11_g17380

MapMan bin: External stimuli response > pathogen > pattern-triggered immunity (PTI) network > fungal elicitor response > protein kinase (PBL27/RLCK185)
Identifier: 26.9.1.2.3
Parent bin: External stimuli response > pathogen > pattern-triggered immunity (PTI) network > fungal elicitor response
